Pathway: RNA polymerase - Shewanella psychrophila
KEGG pathway spsw03020
Organism: Shewanella psychrophila (Prokaryotes > Bacteria > other Gammaproteobacteria > Shewanella)
Genes are placed on KEGG's reference pathway by orthology. The organism may not use every step.
Class: Genetic Information Processing > Transcription

Genes:
* Sps_00357: DNA-directed RNA polymerase subunit beta [K03043; EC 2.7.7.6]
* Sps_00358: DNA-directed RNA polymerase subunit beta' [K03046; EC 2.7.7.6]
* Sps_00390: DNA-directed RNA polymerase subunit alpha [K03040; EC 2.7.7.6]
* Sps_03317: DNA-directed RNA polymerase subunit omega [K03060; EC 2.7.7.6]
